Chorismate biosynthesis in Flavobacterium limicola

Class: Metabolic intermediate biosynthesis. Proteins placed by automatic annotation (unreviewed entries).

Sub-pathway: chorismate from D-erythrose 4-phosphate and phosphoenolpyruvate
Step 3 of 7: 3-dehydroquinate dehydratase (EC 4.2.1.10). Genes: aroQ (BC952_2793, A0A495RSC7)
  3-dehydroquinate = 3-dehydroshikimate + H2O [RHEA:21096]
Step 5 of 7: shikimate kinase (EC 2.7.1.71). Genes: aroK (BC952_2710, A0A495RU86)
  shikimate + ATP = 3-phosphoshikimate + ADP + H(+) [RHEA:13121]
Step 6 of 7: 3-phosphoshikimate 1-carboxyvinyltransferase (EC 2.5.1.19). Genes: aroA (BC952_0027, A0A495S5H6)
  3-phosphoshikimate + phosphoenolpyruvate = 5-O-(1-carboxyvinyl)-3-phosphoshikimate + phosphate [RHEA:21256]
Step 7 of 7: chorismate synthase (EC 4.2.3.5). Genes: aroC (BC952_2510, A0A495RZV0)
  5-O-(1-carboxyvinyl)-3-phosphoshikimate = chorismate + phosphate [RHEA:21020]
